Pathway: IgSF CAM signaling - Apaloderma vittatum (bar-tailed trogon)
KEGG pathway avit04517
Organism: Apaloderma vittatum (bar-tailed trogon) (Eukaryotes > Animals > Birds > other Telluraves)
Genes are placed on KEGG's reference pathway by orthology. The organism may not use every step.
Only part of this genome's gene assignments is listed here.

Interactions and regulation (reference wiring, genes placed by orthology)
  ANK3/104269922 [ANK2] binds SPTBN5/SPTAN1/104276409 [SPTBN1_4_5].
  FYN/104274812 [SRC] activates RHOA.
  EZR binds 104268866 [ACTB_G1]/104269571 [ACTB_G1].
  104276746 [NTN1] binds 104279811 [DCC].
  104279811 [DCC] activates 104267246 [PAK1] and PLCG2/104278062 [PLCG1].
  PLCG2/104278062 [PLCG1] activates D-myo-Inositol 1,4,5-trisphosphate.
  104267246 [PAK1] activates CDC42 and 104269434 [RAC1].
  104276746 [NTN1] binds the complex of UNC5B/UNC5C/UNC5D + 104279811 [DCC].
  The complex of UNC5B/UNC5C/UNC5D + 104279811 [DCC] activates PTPN11/104274600 [PTPN11].
  104274812 [SRC] activates the complex of UNC5B/UNC5C/UNC5D + 104279811 [DCC] by phosphorylation.
  JAM2/JAM3 binds JAM2.
  JAM2 activates the complex of PARD6B/PARD6G/104268344 [PARD6] + PRKCI and TJP1/TJP2.
  ITGA4/ITGB1 binds JAM2.
  JAM2/JAM3 binds JAM3.
  JAM3 activates the complex of PARD6B/PARD6G/104268344 [PARD6] + PRKCI and TJP1/TJP2.
  CXADR binds JAM3.
  ITGB2 binds JAM3.
  RAPGEF6/RAPGEF2 activates RAP1A/RAP1B.
  GLDN binds NFASC.
  NFASC activates ANK3/104269922 [ANK2], EZR and SCN8A.
  MAP2 binds TUBAL3 group (TUBAL3, 104268865 [TUBA], 104269389 [TUBA], 104271768 [TUBA], 104267217 [TUBB], 104268219 [TUBB], 104269821 [TUBB], 104278060 [TUBB]).
  SLIT1/SLIT2 binds ROBO1/ROBO2.
  ROBO1/ROBO2 activates SRGAP3/SRGAP2/104277525 [SRGAP] and ABL1.
  ROBO1/ROBO2 inhibits 104279847 [AKT]/104281165 [AKT].
  ABL1 inhibits CTNNB1 by phosphorylation.
  CTNNB1 binds CDH2.
  SRGAP3/SRGAP2/104277525 [SRGAP] inhibits CDC42 and RHOA.
  104279847 [AKT]/104281165 [AKT] inhibits GSK3B by phosphorylation.
  GSK3B inhibits CTNNB1 by phosphorylation.
  ITGB3 binds JAM3.
  IGSF5 binds IGSF5.
  IGSF5 activates MAGI1.
  JAM3 binds CXADR.
  CXADR activates TJP1, MAGI1 and RAPGEF6.
  MAGI1 activates RAP1A/RAP1B.
  RAPGEF6 activates RAP1A/RAP1B.
  CXADR binds CXADR.
  104269677 [CNTN1] binds NFASC.
  SLIT2 binds ROBO2.
  ROBO2 activates SRGAP3/SRGAP2/104277525 [SRGAP].
  SRGAP3/SRGAP2/104277525 [SRGAP] inhibits the complex of MYH10/MYH9/MYH11 + MYL9/104269558 [MYL12]/104276248 [MYL12].
  The complex of WASL + PAK6 group (PAK6, PAK2, PAK5, 104267246 [PAK1], 104280401 [PAK3]) activates 104268866 [ACTB_G1]/104269571 [ACTB_G1].
  CLMP binds CLMP.
  CLMP activates TJP1.
  104269677 [CNTN1] binds 104269677 [CNTN1].
  104269677 [CNTN1] activates EPB41L3 and FYN.
  EPB41L3 binds SPTAN1.
  NFASC binds 104269677 [CNTN1].
  PTPRZ1 binds 104269677 [CNTN1].
  CNTN2 binds CNTN2.
  CNTN2 activates EPB41L3, KCNA1 group (KCNA1, KCNA2, KCNA4, 104272575 [KCNA6]) and LYN.
  SLIT2 binds ROBO1.
  ROBO1 activates UNC5B/UNC5C/UNC5D, CDC42 and PXN.
  UNC5B/UNC5C/UNC5D inhibits KDR.
  PXN inhibits ARF6.
  ARF6 activates 104269434 [RAC1].
  CDC42 activates BAIAP2.
  BAIAP2 indirectly activates 104268866 [ACTB_G1]/104269571 [ACTB_G1].
  PTPRF binds PTPRF.
  PTPRF activates PPFIA2, the complex of CASKIN2 + CASK and TRIO.
  PPFIA2 activates 104278147 [GRIP].
  TRIO activates RHOA and 104269434 [RAC1].
  LRFN5 binds PTPRF.
  LRRC4C binds PTPRF.
  NCAM1/NCAM2 binds CNTN2.
  APP binds CNTN2.
  PTPRZ1 binds CNTN2.
  KIRREL3 binds KIRREL3.
  KIRREL3 activates TJP1, NCK2, the complex of PARD6B/PARD6G/104268344 [PARD6] + PRKCI and CASK.
  NCK2 indirectly activates WASL.
  WASL indirectly activates ARPC5 group (ARPC5, ARPC3, ACTR3, ACTR2, ARPC2, 104280581 [ARPC1A_B], 104276872 [ACTR3]).
  ARPC5 group activates 104268866 [ACTB_G1]/104269571 [ACTB_G1].
  TJP1 indirectly activates MAGI1.
  MAGI1 activates 104268866 [ACTB_G1]/104269571 [ACTB_G1].
  NPHS2 activates TRPC6 and 104268866 [ACTB_G1]/104269571 [ACTB_G1].
  RHOA/104269434 [RAC1] indirectly activates PXN and MYLK3 group (MYLK3, 104269714 [MYLK], 104271005 [MYLK], 104273126 [MYLK], 104274243 [MYLK]).
  RHOA/104269434 [RAC1] activates MSN/EZR/104276917 [RDX] and 104270419 [ACTN1_4].
  104270419 [ACTN1_4] binds 104268866 [ACTB_G1]/104269571 [ACTB_G1].
  MSN/EZR/104276917 [RDX] binds 104268866 [ACTB_G1]/104269571 [ACTB_G1].
  104276351 [PRKCA]/104276755 [PRKCB] indirectly activates MAPK13 group (MAPK13, 104274453 [P38], 104279040 [P38], 104279490 [P38], 104279806 [P38]), MAPK8/MAPK9/MAPK10 and MAPK1.
  NECTIN3/104271324 [NECTIN1] binds 104271324 [NECTIN1].
  104277697 [LMO7] activates 104268866 [ACTB_G1]/104269571 [ACTB_G1].
  SSX2IP activates 104268866 [ACTB_G1]/104269571 [ACTB_G1].
  104270419 [ACTN1_4] activates 104268866 [ACTB_G1]/104269571 [ACTB_G1].
  SH2D1A activates FYN/104271650 [LCK].
  FYN/104271650 [LCK] activates PRKCQ and INPP5D by phosphorylation.
  NECTIN3/104271324 [NECTIN1] binds NECTIN3.
  CADM3/104277417 [CADM1]/104271324 [NECTIN1] binds CADM3.
  CADM3 activates CASK, MPP3/PALS2 and EPB41L3.
  MPP3/PALS2 indirectly activates 104268866 [ACTB_G1]/104269571 [ACTB_G1].
  CASK indirectly activates 104268866 [ACTB_G1]/104269571 [ACTB_G1].
  EPB41L3 indirectly activates 104268866 [ACTB_G1]/104269571 [ACTB_G1].
  NECTIN3/CADM3/104277417 [CADM1] binds 104277417 [CADM1].
  104277417 [CADM1] activates CASK, MPP3/PALS2 and EPB41L3.
  104272904 [SORBS1] activates 104268866 [ACTB_G1]/104269571 [ACTB_G1].
  RAP1A/RAP1B indirectly activates IQGAP1.
  CDC42 indirectly activates IQGAP1.
  VCL activates 104268866 [ACTB_G1]/104269571 [ACTB_G1].
  SH2D1B activates FYN.
  FYN activates PLCG2/104278062 [PLCG1] by phosphorylation.
  PLCG2/104278062 [PLCG1] indirectly activates Calcium cation.
  PLCG2/104278062 [PLCG1] indirectly activates MAPK1.
  104271594 [CRTAM] binds 104277417 [CADM1].
  GRB2 activates LCP2.
  GRB2 indirectly activates PIK3R1 group (PIK3R1, PIK3R3, PIK3CA, PIK3CB, PIK3CD, 104273204 [PIK3R1_2_3]).
  PIK3R1 group indirectly activates 104279847 [AKT]/104281165 [AKT].
  104279847 [AKT]/104281165 [AKT] inhibits FOXO1 by phosphorylation.
  LCP2 indirectly activates VAV2/104277520 [VAV].
  VAV2/104277520 [VAV] indirectly activates PLCG2/104278062 [PLCG1].
  GRB2 activates INPP5D.
  INPP5D indirectly inhibits MAP2K1/MAP2K2, PIK3R1 group and TRAF6.
  CD80 binds CD28.
  CD28 activates PIK3R1 group and GRB2.
  PIK3R1 group indirectly activates PDPK1.
  PDPK1 indirectly activates 104279847 [AKT]/104281165 [AKT].
  CD86 binds CD28.

Genes
  104269714: myosin light chain kinase, smooth muscle-like [K00907; EC 2.7.11.18]
  104271005: myosin light chain kinase 3-like [K00907; EC 2.7.11.18]
  104273126: myosin light chain kinase, smooth muscle isoform X1 [K00907; EC 2.7.11.18]
  104274243: neurofilament heavy polypeptide-like [K00907; EC 2.7.11.18]
  MYLK3 (104277033): myosin light chain kinase 3 [K00907; EC 2.7.11.18]
  PIK3CA (104273350): phosphatidylinositol-4,5-bisphosphate 3-kinase catalytic subunit alpha/beta/delta [K00922; EC 2.7.1.153]
  PIK3CB (104276961): phosphatidylinositol-4,5-bisphosphate 3-kinase catalytic subunit alpha/beta/delta [K00922; EC 2.7.1.153]
  PIK3CD (104281480): phosphatidylinositol-4,5-bisphosphate 3-kinase catalytic subunit alpha/beta/delta [K00922; EC 2.7.1.153]
  104278062: LOW QUALITY PROTEIN: 1-phosphatidylinositol 4,5-bisphosphate phosphodiesterase gamma-1-like [K01116; EC 3.1.4.11]
  CTNNB1 (104273151): catenin beta 1 [K02105]
  PIK3R1 (104271453): phosphoinositide-3-kinase regulatory subunit alpha/beta/delta [K02649]
  104273204: phosphoinositide-3-kinase regulatory subunit alpha/beta/delta [K02649]
  PIK3R3 (104277649): phosphoinositide-3-kinase regulatory subunit alpha/beta/delta [K02649]
  104276351: protein kinase C alpha type [K02677; EC 2.7.11.13]
  GSK3B (104270273): glycogen synthase kinase 3 beta [K03083; EC 2.7.11.26]
  INPP5D (104279904): phosphatidylinositol-3,4,5-trisphosphate 5-phosphatase 1 [K03084; EC 3.1.3.86]
  TRAF6 (104277489): TNF receptor-associated factor 6 [K03175; EC 2.3.2.27]
  FGA (104276045): fibrinogen alpha chain [K03903]
  FGB (104276044): fibrinogen beta chain [K03904]
  FGG (104270426): fibrinogen gamma chain [K03905]
  RASA1 (104268010): ras GTPase-activating protein 1 [K04352]
  RAP1A (104277180): ras-related protein Rap-1A [K04353]
  GRB2 (104278576): growth factor receptor-bound protein 2 isoform X1 [K04364]
  MAP2K1 (104270203): dual specificity mitogen-activated protein kinase kinase 1 [K04368; EC 2.7.12.2]
  MAP2K2 (104281173): dual specificity mitogen-activated protein kinase kinase 2 [K04369; EC 2.7.12.2]
  MAPK1 (104274457): mitogen-activated protein kinase 1 [K04371; EC 2.7.11.24]
  104269434: ras-related C3 botulinum toxin substrate 1-like [K04392]
  CDC42 (104273286): cell division control protein 42 homolog isoform X1 [K04393]
  104267246: serine/threonine-protein kinase PAK 1 [K04409; EC 2.7.11.1]
  PAK2 (104281441): serine/threonine-protein kinase PAK 2 isoform X1 [K04410; EC 2.7.11.1]
  MAPK8 (104270528): mitogen-activated protein kinase 8 [K04440; EC 2.7.11.24]
  MAPK9 (104273048): mitogen-activated protein kinase 9 isoform X1 [K04440; EC 2.7.11.24]
  MAPK10 (104276958): mitogen-activated protein kinase 10 isoform X1 [K04440; EC 2.7.11.24]
  104274453: mitogen-activated protein kinase 12-like [K04441; EC 2.7.11.24]
  MAPK13 (104275886): mitogen-activated protein kinase 13 [K04441; EC 2.7.11.24]
  104279040: mitogen-activated protein kinase 11-like [K04441; EC 2.7.11.24]
  104279490: mitogen-activated protein kinase 12-like [K04441; EC 2.7.11.24]
  104279806: mitogen-activated protein kinase 14 [K04441; EC 2.7.11.24]
  104279847: RAC-alpha serine/threonine-protein kinase [K04456; EC 2.7.11.1]
  104281165: RAC-gamma serine/threonine-protein kinase isoform X1 [K04456; EC 2.7.11.1]
  RHOA (104269222): transforming protein RhoA [K04513]
  APP (104271822): amyloid beta A4 protein [K04520]
  IL1RAP (104274619): LOW QUALITY PROTEIN: interleukin-1 receptor accessory protein [K04723]
  SCN8A (104270599): voltage-gated sodium channel type VIII alpha [K04840]
  KCNA1 (104266990): potassium voltage-gated channel Shaker-related subfamily A member 1 [K04874]
  KCNA2 (104270265): potassium voltage-gated channel Shaker-related subfamily A member 2 [K04875]
  KCNA4 (104279619): potassium voltage-gated channel Shaker-related subfamily A member 4 [K04877]
  104272575: potassium voltage-gated channel subfamily A member 6-like [K04879]
  KCNQ2 (104280995): potassium voltage-gated channel KQT-like subfamily member 2 [K04927]
  KCNQ3 (104267341): potassium voltage-gated channel KQT-like subfamily member 3 [K04928]
  TRPC6 (104268254): transient receptor potential cation channel subfamily C member 6 [K04969]
  KDR (104278517): vascular endothelial growth factor receptor 2 [K05098; EC 2.7.10.1]
  IL1RAPL2 (104274165): interleukin 1 receptor accessory protein-like [K05170]
  IL1RAPL1 (104274938): interleukin 1 receptor accessory protein-like [K05170]
  CD80 (104275694): T-lymphocyte activation antigen CD80 [K05412]
  CD86 (104277586): T-lymphocyte activation antigen CD86 [K05413]
  BAIAP2 (104276437): BAI1-associated protein 2 [K05627]
  MAGI1 (104275276): atrophin-1 interacting protein 3 (BAI1-associated protein 1) [K05631]
  104268866: actin, cytoplasmic 1 isoform X1 [K05692]
  104269571: actin, cytoplasmic type 5 isoform X1 [K05692]
  PTPRF (104273651): LOW QUALITY PROTEIN: receptor-type tyrosine-protein phosphatase F [K05695; EC 3.1.3.48]
  PTPN6 (104268600): tyrosine-protein phosphatase non-receptor type 6 isoform X1 [K05697; EC 3.1.3.48]
  104270419: alpha-actinin-1 isoform X1 [K05699]
  VCL (104279731): vinculin [K05700]
  TJP1 (104280024): tight junction protein 1 [K05701]
  FYN (104273700): tyrosine-protein kinase Fyn [K05703; EC 2.7.10.2]
  104274812: tyrosine-protein kinase Src [K05704; EC 2.7.10.2]
  ITGB1 (104277166): integrin beta-1 [K05719]
  CSK (104271578): LOW QUALITY PROTEIN: tyrosine-protein kinase CSK [K05728; EC 2.7.10.4]
  104277520: guanine nucleotide exchange factor VAV [K05730]
  VAV2 (104278553): guanine nucleotide exchange factor VAV [K05730]
  104280401: p21-activated kinase 3 [K05733; EC 2.7.11.1]
  PAK6 (104273404): p21-activated kinase 6 [K05735; EC 2.7.11.1]
  PAK5 (104273821): p21-activated kinase 5 [K05736; EC 2.7.11.1]
  ARPC5 (104280664): actin related protein 2/3 complex, subunit 5 [K05754]
  ARPC3 (104268951): actin related protein 2/3 complex, subunit 3 [K05756]
  104280581: actin related protein 2/3 complex, subunit 1A/1B [K05757]
  ARPC2 (104270663): actin related protein 2/3 complex, subunit 2 [K05758]
  PXN (104279323): paxillin [K05760]
  104276917: LOW QUALITY PROTEIN: radixin-like [K05762]
  MSN (104276326): moesin isoform X1 [K05763]
  LYN (104280619): tyrosine-protein kinase Lyn [K05854; EC 2.7.10.2]
  104271650: lymphocyte cell-specific protein tyrosine kinase [K05856; EC 2.7.10.2]
  PLCG2 (104281388): phosphatidylinositol phospholipase C, gamma-2 [K05859; EC 3.1.4.11]
  PRKCI (104279173): atypical protein kinase C iota type [K06069; EC 2.7.11.13]
  104271324: nectin-1-like [K06081]
  104277697: F-box protein 20 [K06084]
  SSX2IP (104276121): synovial sarcoma, X breakpoint 2 interacting protein [K06085]
  104272904: sorbin and SH3 domain containing protein 1 [K06086]
  104268344: partitioning defective protein 6 [K06093]
  PARD6B (104273784): partitioning defective protein 6 [K06093]
  PARD6G (104276689): partitioning defective protein 6 [K06093]
  TJP2 (104267695): tight junction protein 2 [K06098]
  CASK (104278748): calcium/calmodulin-dependent serine protein kinase [K06103; EC 2.7.11.1]
  SPTAN1 (104274666): spectrin alpha, non-erythrocytic (fodrin) [K06114]
  SPTBN5 (104270815): spectrin beta, non-erythrocytic 1/4/5 [K06115]
  104276409: spectrin beta, non-erythrocytic 1/4/5 [K06115]
  PDPK1 (104276007): 3-phosphoinositide dependent protein kinase-1 [K06276; EC 2.7.11.1]
  CD2 (104280679): LOW QUALITY PROTEIN: T-cell surface antigen CD2 [K06449]
  ITGB2 (104275880): integrin beta-2 [K06464]
  CD28 (104269448): T-cell-specific surface glycoprotein CD28 [K06470]
  ITGA4 (104276127): integrin alpha-4 [K06483]
  NCAM1 (104273592): neural cell adhesion molecule 1 [K06491]
  NCAM2 (104281345): neural cell adhesion molecule 2 [K06491]
  ITGB3 (104277723): integrin beta-3 [K06493]
  104271698: hepatic lectin-like [K06563]
  NECTIN3 (104279130): nectin-3 [K06592]
  ABL1 (104274499): abelson tyrosine-protein kinase 1 [K06619; EC 2.7.10.2]
  NRP1 (104271107): neuropilin-1 [K06724]
  JAM2 (104269478): junctional adhesion molecule B [K06735]
  CDH2 (104273989): cadherin-2 [K06736]
  ROBO1 (104278797): roundabout, axon guidance receptor 1 [K06753]
  ROBO2 (104273516): roundabout homolog 2 [K06754]
  NFASC (104281191): neurofascin [K06757]
  104269677: contactin 1 [K06759]
  CNTN2 (104274465): contactin 2 [K06760]
  104279811: deleted in colorectal carcinoma [K06765]
  CADM3 (104273549): cell adhesion molecule 3 [K06780]
  104277417: cell adhesion molecule 1 [K06781]
  JAM3 (104278890): junctional adhesion molecule 3 [K06785]
  IGSF5 (104276645): junctional adhesion molecule 4 [K06786]
  CXADR (104279372): coxsackievirus and adenovirus receptor [K06788]
  CLMP (104280882): adipocyte-specific adhesion molecule [K06789]
  NRP2 (104276019): neuropilin 2 [K06819]
  SLIT1 (104277416): slit 1 [K06838]
  SLIT2 (104278427): slit 2 [K06839]
  104276746: netrin 1 [K06843]
  FOXO1 (104276335): LOW QUALITY PROTEIN: forkhead box protein O1 [K07201]
  PTPN11 (104271176): tyrosine-protein phosphatase non-receptor type 11 [K07293; EC 3.1.3.48]
  104274600: LOW QUALITY PROTEIN: tyrosine-protein phosphatase non-receptor type 11-like [K07293; EC 3.1.3.48]
  LCP2 (104269838): lymphocyte cytosolic protein 2 [K07361]
  104268865: tubulin alpha-8 chain [K07374]
  104269389: tubulin alpha-3 chain [K07374]
  TUBAL3 (104270863): LOW QUALITY PROTEIN: tubulin alpha chain-like 3 [K07374]
  104271768: tubulin alpha-8 chain [K07374]
  104267217: tubulin beta chain [K07375]
  104268219: tubulin beta-5 chain [K07375]
  104269821: tubulin beta chain isoform X1 [K07375]
  104278060: LOW QUALITY PROTEIN: tubulin beta-6 chain-like [K07375]
  104267681: neuroligin-4, X-linked [K07378]
  NLGN1 (104269778): neuroligin-1 [K07378]
  UNC5B (104272759): netrin receptor unc-5 [K07521]
  UNC5C (104276912): netrin receptor unc-5 [K07521]
  UNC5D (104277643): netrin receptor unc-5 [K07521]
  LRRC4C (104274655): netrin-G1 ligand [K07523]
  104277525: SLIT-ROBO Rho GTPase activating protein [K07526]
  SRGAP3 (104277860): SLIT-ROBO Rho GTPase activating protein [K07526]
  SRGAP2 (104281349): SLIT-ROBO Rho GTPase activating protein [K07526]
  RAP1B (104270664): ras-related protein Rap-1b [K07836]
  ARF6 (104281494): ADP-ribosylation factor 6 [K07941]
  SH2D1B (104270541): SH2 domain-containing protein 1B [K07989]
  SH2D1A (104270602): SH2 domain-containing protein 1A [K07990]
  EZR (104267563): ezrin isoform X1 [K08007]
  RAPGEF2 (104271158): rap guanine nucleotide exchange factor 2 [K08018]
  RAPGEF6 (104275335): Rap guanine nucleotide exchange factor 6 [K08020]
  PTPRZ1 (104274654): LOW QUALITY PROTEIN: receptor-type tyrosine-protein phosphatase zeta [K08114; EC 3.1.3.48]
  TRIO (104271749): triple functional domain protein [K08810; EC 2.7.11.1]
  104269922: ankyrin-2 [K09255]
  ANK3 (104275922): ankyrin-3 [K09259]
  MYH10 (104270219): LOW QUALITY PROTEIN: myosin-10 [K10352]
  MYH9 (104277921): myosin-9 isoform X1 [K10352]
  MYH11 (104279581): myosin-11 isoform X1 [K10352]
  104272210: dynein light chain 1, cytoplasmic-like [K10418]
  DYNLL2 (104281171): dynein light chain 2, cytoplasmic [K10418]
  MAP2 (104274152): microtubule-associated protein 2 [K10430]
  MYL9 (104274171): myosin regulatory light polypeptide 9 isoform X1 [K12755]
  104269558: myosin regulatory light chain 2, smooth muscle minor isoform-like isoform X1 [K12757]
  104276248: myosin regulatory light chain 2, smooth muscle minor isoform isoform X1 [K12757]
  LRFN5 (104280884): leucine-rich repeat and fibronectin type-III domain-containing protein 5 [K16358]
  104271594: cytotoxic and regulatory T-cell molecule-like [K16361]
  GLDN (104267218): gliomedin [K16364]
  IQGAP1 (104279008): ras GTPase-activating-like protein IQGAP1 [K16848]
  ACTR2 (104278519): actin-related protein 2 [K17260]
  MBP (104270201): myelin basic protein isoform X1 [K17269]
  PRKCQ (104279096): protein kinase C theta type [K18052; EC 2.7.11.13]
  NPHS2 (104272518): podocin [K18268]
  104276872: actin-related protein 3B [K18584]
  ACTR3 (104280205): actin-related protein 3 [K18584]
  PMP22 (104276540): peripheral myelin protein 22 [K19289]
  104276755: protein kinase C beta type [K19662; EC 2.7.11.13]
  NCK2 (104276574): NCK adaptor protein 2 [K19862]
  MTSS1 (104272595): metastasis suppressor protein 1 [K20128]
  104278147: glutamate receptor-interacting protein 1-like [K20251]
  CASKIN2 (104271358): CASK-interacting protein [K21952]
  WASL (104271460): neural Wiskott-Aldrich syndrome protein [K23612]
  EPB41L3 (104275923): band 4.1-like protein 1/2/3 [K23961]
  MPP3 (104268596): MAGUK p55 subfamily member 3 [K24049]
  PMP2 (104277552): myelin P2 protein [K24977]
  SLITRK1 (104271528): SLIT and NTRK-like protein 1 [K25832]
  SLITRK2 (104277985): SLIT and NTRK-like protein 2 [K25833]
  SLITRK5 (104274563): SLIT and NTRK-like protein 5 [K25836]
  SLITRK6 (104279106): SLIT and NTRK-like protein 6 [K25837]
  KIRREL3 (104277695): Kirrel/Neph family protein [K25874]
  PPFIA2 (104279057): liprin-alpha [K26226]
  PALS2 (104270800): MAGUK p55 subfamily member 6 [K28619]
